EMBL GEMs Melghirimyces thermohalophilus DSM 45514: Cofactor and Prosthetic Group Biosynthesis
Organism: Melghirimyces thermohalophilus DSM 45514
97 reactions and 87 genes.
The model file names no subsystems; reactions are grouped by the subsystem or pathway that their identifiers have in BiGG, VMH, KEGG or MetaCyc, so a group may be only a fragment of its pathway.

1. 4-aminobenzoate synthase, EC 4.1.3.38
   4-amino-4-deoxychorismate → 4-Aminobenzoate + H+ + Pyruvate  (cytosol)
   Genes: WP_091570222.1

2. Dihydropteroate synthase, EC 2.5.1.15
   4-Aminobenzoate + 6-hydroxymethyl-dihydropterin pyrophosphate → Dihydropteroate + Diphosphate  (cytosol)
   Genes: WP_091572131.1

3. Dihydrofolate synthase, EC 6.3.2.17
   ATP + Dihydropteroate + L-Glutamate → ADP + 7,8-Dihydrofolate + H+ + Phosphate  (cytosol)
   Genes: WP_091566954.1

4. Dihydrofolate reductase, EC 1.5.1.3
   7,8-Dihydrofolate + H+ + NADPH ⇌ NADP+ + 5,6,7,8-Tetrahydrofolate  (cytosol)

5. 1-deoxy-D-xylulose 5-phosphate synthase, EC 2.2.1.7
   Glyceraldehyde 3-phosphate + H+ + Pyruvate → CO2 + 1-deoxy-D-xylulose 5-phosphate  (cytosol)
   Genes: WP_091572301.1

6. 1-deoxy-D-xylulose reductoisomerase, EC 1.1.1.267
   1-deoxy-D-xylulose 5-phosphate + H+ + NADPH → 2-C-methyl-D-erythritol 4-phosphate + NADP+  (cytosol)
   Genes: WP_091566546.1

7. 2-C-methyl-D-erythritol 4-phosphate cytidylyltransferase, EC 2.7.7.60
   2-C-methyl-D-erythritol 4-phosphate + CTP + H+ → 4-(cytidine 5'-diphospho)-2-C-methyl-D-erythritol + Diphosphate  (cytosol)
   Genes: WP_091571401.1

8. 4-(cytidine 5'-diphospho)-2-C-methyl-D-erythritol kinase, EC 2.7.1.148
   4-(cytidine 5'-diphospho)-2-C-methyl-D-erythritol + ATP → 2-phospho-4-(cytidine 5'-diphospho)-2-C-methyl-D-erythritol + ADP + H+  (cytosol)
   Genes: WP_091572050.1

9. 2-C-methyl-D-erythritol 2,4-cyclodiphosphate synthase, EC 4.6.1.12
   2-phospho-4-(cytidine 5'-diphospho)-2-C-methyl-D-erythritol → 2-C-methyl-D-erythritol 2,4-cyclodiphosphate + CMP  (cytosol)
   Genes: WP_091571404.1

10. 2C-methyl-D-erythritol 2,4 cyclodiphosphate dehydratase
   2-C-methyl-D-erythritol 2,4-cyclodiphosphate + NADH → 1-hydroxy-2-methyl-2-(E)-butenyl 4-diphosphate + H2O + NAD+  (cytosol)
   Genes: WP_091565384.1

11. 1-hydroxy-2-methyl-2-(E)-butenyl 4-diphosphate reductase (dmpp), EC 1.17.1.2
   H+ + 1-hydroxy-2-methyl-2-(E)-butenyl 4-diphosphate + NADH → Dimethylallyl diphosphate + H2O + NAD+  (cytosol)
   Genes: WP_091565996.1 or WP_091568474.1

12. Dimethylallyltranstransferase, EC 2.5.1.1
   Dimethylallyl diphosphate + Isopentenyl diphosphate → Geranyl diphosphate + Diphosphate  (cytosol)
   Genes: WP_091572296.1

13. Geranyltranstransferase, EC 2.5.1.10
   Geranyl diphosphate + Isopentenyl diphosphate → Farnesyl diphosphate + Diphosphate  (cytosol)
   Genes: WP_091572296.1

14. Heme O synthase, EC 2.5.1.-
   Farnesyl diphosphate + H2O + Protoheme → Heme O + Diphosphate  (cytosol)
   Genes: WP_091571691.1

15. Octaprenyl pyrophosphate synthase, EC 2.5.1.90
   Farnesyl diphosphate + 5 Isopentenyl diphosphate → All-trans-Octaprenyl diphosphate + 5 Diphosphate  (cytosol)

16. 1,4-dihydroxy-2-naphthoate octaprenyltransferase
   1,4-Dihydroxy-2-naphthoate + All-trans-Octaprenyl diphosphate → 2-Demethylmenaquinone 8 + CO2 + H+ + Diphosphate  (cytosol)

17. S-adenosylmethione:2-demethylmenaquinone methyltransferase
   2-Demethylmenaquinone 8 + S-Adenosyl-L-methionine → S-Adenosyl-L-homocysteine + H+ + Menaquinone 8  (cytosol)
   Genes: WP_091567126.1

18. L-aspartate oxidase
   L-Aspartate + Menaquinone 8 → H+ + Iminoaspartate + Menaquinol 8  (cytosol)
   Genes: WP_091567500.1

19. Quinolinate synthase, EC 2.5.1.72
   Dihydroxyacetone phosphate + Iminoaspartate → 2 H2O + Phosphate + Quinolinate  (cytosol)
   Genes: WP_091567504.1

20. Nicotinate-nucleotide diphosphorylase (carboxylating), EC 2.4.2.19
   2 H+ + 5-Phospho-alpha-D-ribose 1-diphosphate + Quinolinate → CO2 + Nicotinate D-ribonucleotide + Diphosphate  (cytosol)
   Genes: WP_091567502.1

21. Isopentenyl-diphosphate D-isomerase, EC 5.3.3.2
   Isopentenyl diphosphate ⇌ Dimethylallyl diphosphate  (cytosol)
   Genes: WP_091569775.1

22. 1-hydroxy-2-methyl-2-(E)-butenyl 4-diphosphate reductase (ipdp), EC 1.17.1.2
   H+ + 1-hydroxy-2-methyl-2-(E)-butenyl 4-diphosphate + NADH → H2O + Isopentenyl diphosphate + NAD+  (cytosol)
   Genes: WP_091565996.1 or WP_091568474.1

23. Pyridoxine 5'-phosphate synthase
   1-deoxy-D-xylulose 5-phosphate + NAD+ + O-Phospho-4-hydroxy-L-threonine → CO2 + H+ + 2 H2O + NADH + Pyridoxine 5'-phosphate + Phosphate  (cytosol)

24. Pyridoxine 5'-phosphate oxidase, EC 1.4.3.5
   O2 + Pyridoxine 5'-phosphate → Hydrogen peroxide + Pyridoxal 5'-phosphate  (cytosol)
   Genes: WP_091570423.1

25. D-alanine transaminase
   D-Alanine + Pyridoxal 5'-phosphate → Pyridoxamine 5'-phosphate + Pyruvate  (cytosol)

26. Pyridoxamine 5'-phosphate oxidase, EC 1.4.3.5
   H2O + O2 + Pyridoxamine 5'-phosphate → Hydrogen peroxide + Ammonium + Pyridoxal 5'-phosphate  (cytosol)
   Genes: WP_091570423.1

27. Thiazole phosphate synthesis
   ATP + L-Cysteine + 1-deoxy-D-xylulose 5-phosphate + L-Tyrosine → 4-Methyl-5-(2-phosphoethyl)-thiazole + L-Alanine + AMP + CO2 + H+ + H2O + Diphosphate + 4-Hydroxy-benzyl alcohol  (cytosol)
   Genes: WP_091565195.1 or WP_091565197.1

28. Thiamine-phosphate diphosphorylase, EC 2.5.1.3
   2-Methyl-4-amino-5-hydroxymethylpyrimidine diphosphate + 4-Methyl-5-(2-phosphoethyl)-thiazole + H+ → Diphosphate + Thiamin monophosphate  (cytosol)
   Genes: WP_091569997.1 or WP_091569999.1

29. Thiamine-phosphate kinase, EC 2.7.4.16
   ATP + Thiamin monophosphate → ADP + Thiamine diphosphate  (cytosol)
   Genes: WP_091572993.1

30. Acidphosphatase, EC 3.1.3.2
   2 H2O + Thiamine diphosphate → H+ + 2 Phosphate + Thiamin  (cytosol)

31. 4-amino-2-methyl-5-phosphomethylpyrimidine synthetase
   5-amino-1-(5-phospho-D-ribosyl)imidazole + H2O + NAD+ → 4-Amino-2-methyl-5-phosphomethylpyrimidine + 2 Formate + 3 H+ + NADH  (cytosol)
   Genes: WP_091567203.1

32. Phosphomethylpyrimidine kinase, EC 2.7.4.7
   4-Amino-2-methyl-5-phosphomethylpyrimidine + ATP → 2-Methyl-4-amino-5-hydroxymethylpyrimidine diphosphate + ADP  (cytosol)
   Genes: WP_091567216.1 or WP_091569999.1

33. 2-Methyl-4-amino-5-hydroxymethylpyrimidine diphosphatase
   2-Methyl-4-amino-5-hydroxymethylpyrimidine diphosphate + H2O → 4-Amino-2-methyl-5-phosphomethylpyrimidine + H+ + Phosphate  (cytosol)
   Genes: WP_091570094.1

34. Aspartate 1-decarboxylase, EC 4.1.1.15
   L-Aspartate + H+ → Beta-Alanine + CO2  (cytosol)
   Genes: WP_091566342.1 or WP_091567197.1 or WP_091569235.1

35. Pantothenate synthase, EC 6.3.2.1
   Beta-Alanine + ATP + (R)-Pantoate → AMP + H+ + (R)-Pantothenate + Diphosphate  (cytosol)
   Genes: WP_091569232.1

36. Pantothenate kinase, EC 2.7.1.33
   ATP + (R)-Pantothenate → D-4'-Phosphopantothenate + ADP + H+  (cytosol)
   Genes: WP_091570901.1 or WP_091572119.1

37. Phosphopantothenate-cysteine ligase, EC 6.3.2.5
   D-4'-Phosphopantothenate + CTP + L-Cysteine → N-((R)-4-Phosphopantothenoyl)-L-cysteine + CMP + H+ + Diphosphate  (cytosol)
   Genes: WP_091565729.1

38. Phosphopantothenoylcysteine decarboxylase, EC 4.1.1.36
   N-((R)-4-Phosphopantothenoyl)-L-cysteine + H+ → CO2 + Pantetheine 4'-phosphate  (cytosol)
   Genes: WP_091565729.1

39. Pantetheine-phosphate adenylyltransferase, EC 2.7.7.3
   ATP + H+ + Pantetheine 4'-phosphate → Dephospho-CoA + Diphosphate  (cytosol)
   Genes: WP_091570642.1

40. Dephospho-CoA kinase, EC 2.7.1.24
   ATP + Dephospho-CoA → ADP + CoA + H+  (cytosol)
   Genes: WP_091569922.1

41. L-aspartate oxidase
   L-Aspartate + Ubiquinone-8 → H+ + Iminoaspartate + Ubiquinol-8  (cytosol)
   Genes: WP_091567500.1

42. L-aspartate oxidase, EC 1.5.99
   L-Aspartate + Fumarate → H+ + Iminoaspartate + Succinate  (cytosol)
   Genes: WP_091567500.1

43. L-aspartate oxidase, EC 1.4.3.16
   L-Aspartate + O2 → H+ + Hydrogen peroxide + Iminoaspartate  (cytosol)
   Genes: WP_091567500.1

44. Biotin synthase, EC 2.8.1.6
   Dethiobiotin + 2 Sulfur ⇌ Biotin + Hydrogen sulfide  (cytosol)

45. 3,4-Dihydroxy-2-butanone-4-phosphate synthase, EC 4.1.99.12
   D-Ribulose 5-phosphate → 3,4-dihydroxy-2-butanone 4-phosphate + Formate + H+  (cytosol)
   Genes: WP_091568395.1

46. Riboflavin synthase, EC 2.5.1.78
   4-(1-D-Ribitylamino)-5-aminouracil + 3,4-dihydroxy-2-butanone 4-phosphate → 6,7-Dimethyl-8-(1-D-ribityl)lumazine + 2 H2O + Phosphate  (cytosol)
   Genes: WP_091568398.1 or (WP_091568393.1 and WP_091568398.1)

47. Riboflavin synthase, EC 2.5.1.9
   2 6,7-Dimethyl-8-(1-D-ribityl)lumazine → 4-(1-D-Ribitylamino)-5-aminouracil + Riboflavin  (cytosol)
   Genes: WP_091568398.1 or (WP_091568393.1 and WP_091568398.1)

48. Riboflavin kinase, EC 2.7.1.26
   ATP + Riboflavin → ADP + FMN + H+  (cytosol)
   Genes: WP_091566566.1

49. FMN adenylyltransferase, EC 2.7.7.2
   ATP + FMN + H+ → FAD + Diphosphate  (cytosol)
   Genes: WP_091566566.1

50. Erythrose 4-phosphate dehydrogenase, EC 1.2.1.72
   D-Erythrose 4-phosphate + H2O + NAD+ ⇌ 4-Phospho-D-erythronate + 2 H+ + NADH  (cytosol)
   Genes: WP_091565914.1

51. Erythronate 4-phosphate (4per) dehydrogenase, EC 1.1.1.290
   4-Phospho-D-erythronate + NAD+ ⇌ H+ + NADH + 2-Oxo-3-hydroxy-4-phosphobutanoate  (cytosol)

52. O-Phospho-4-hydroxy-L-threonine:2-oxoglutarate aminotransferase, EC 2.6.1.52
   L-Glutamate + 2-Oxo-3-hydroxy-4-phosphobutanoate ⇌ 2-Oxoglutarate + O-Phospho-4-hydroxy-L-threonine  (cytosol)

53. GTP cyclohydrolase I, EC 3.5.4.16
   GTP + H2O → 2-Amino-4-hydroxy-6-(erythro-1,2,3-trihydroxypropyl)dihydropteridine triphosphate + Formate + H+  (cytosol)
   Genes: WP_091565273.1 or WP_091569373.1

54. Dihydroneopterin triphosphate pyrophosphatase, EC 3.6.1.67
   2-Amino-4-hydroxy-6-(erythro-1,2,3-trihydroxypropyl)dihydropteridine triphosphate + H2O → Dihydroneopterin monophosphate + H+ + Diphosphate  (cytosol)
   Genes: WP_091567871.1 or WP_091567942.1 or WP_091568022.1 or WP_091572518.1

55. Dihydroneopterin monophosphate dephosphorylase, EC 3.6.1.-
   Dihydroneopterin monophosphate + H2O → Dihydroneopterin + Phosphate  (cytosol)
   Genes: WP_091567871.1 or WP_091567942.1 or WP_091570909.1

56. Dihydroneopterin aldolase reversible, EC 4.1.2.25
   Dihydroneopterin ⇌ 6-hydroxymethyl dihydropterin + Glycolaldehyde  (cytosol)
   Genes: WP_091569584.1

57. 6-hydroxymethyl-dihydropterin pyrophosphokinase, EC 2.7.6.3
   6-hydroxymethyl dihydropterin + ATP → 6-hydroxymethyl-dihydropterin pyrophosphate + AMP + H+  (cytosol)
   Genes: WP_091572137.1

58. GTP cyclohydrolase II (25drapp), EC 3.5.4.25
   GTP + 3 H2O → 2,5-Diamino-6-(ribosylamino)-4-(3H)-pyrimidinone 5'-phosphate + Formate + 2 H+ + Diphosphate  (cytosol)

59. Diaminohydroxyphosphoribosylaminopryrimidine deaminase (25drapp), EC 3.5.4.26
   2,5-Diamino-6-(ribosylamino)-4-(3H)-pyrimidinone 5'-phosphate + H+ + H2O → 5-Amino-6-(5'-phosphoribosylamino)uracil + Ammonium  (cytosol)
   Genes: WP_091569364.1

60. 5-amino-6-(5-phosphoribosylamino)uracil reductase, EC 1.1.1.193
   5-Amino-6-(5'-phosphoribosylamino)uracil + H+ + NADPH → 5-Amino-6-(5'-phosphoribitylamino)uracil + NADP+  (cytosol)
   Genes: WP_091569364.1

61. Pyrimidine phosphatase, EC 3.1.3.-
   5-Amino-6-(5'-phosphoribitylamino)uracil + H2O → 4-(1-D-Ribitylamino)-5-aminouracil + Phosphate  (cytosol)

62. GTP diphosphokinase, EC 2.7.6.5
   ATP + GTP → AMP + Guanosine 3'-diphosphate 5'-triphosphate + H+  (cytosol)
   Genes: WP_091572358.1

63. Guanosine 3'-diphosphate 5'-triphosphate 3'-diphosphatase, EC 3.1.7.2
   Guanosine 3'-diphosphate 5'-triphosphate + H2O → GTP + Diphosphate  (cytosol)

64. Hydroxyethylthiazole kinase, EC 2.7.1.50
   4-Methyl-5-(2-hydroxyethyl)-thiazole + ATP → 4-Methyl-5-(2-phosphoethyl)-thiazole + ADP + H+  (cytosol)
   Genes: WP_091566814.1

65. Hydroxymethylpyrimidine kinase (ATP), EC 2.7.1.49
   4-Amino-5-hydroxymethyl-2-methylpyrimidine + ATP → 4-Amino-2-methyl-5-phosphomethylpyrimidine + ADP + H+  (cytosol)
   Genes: WP_091567216.1 or WP_091569999.1

66. Isochorismate synthase, EC 5.4.4.2
   Chorismate ⇌ Isochorismate  (cytosol)
   Genes: WP_091568175.1

67. 3-methyl-2-oxobutanoate hydroxymethyltransferase, EC 2.1.2.11
   3-Methyl-2-oxobutanoate + H2O + 5,10-Methylenetetrahydrofolate → 2-Dehydropantoate + 5,6,7,8-Tetrahydrofolate  (cytosol)
   Genes: WP_091569230.1

68. 2-dehydropantoate 2-reductase, EC 1.1.1.169
   2-Dehydropantoate + H+ + NADPH → NADP+ + (R)-Pantoate  (cytosol)
   Genes: WP_091565516.1 or WP_091569962.1 or WP_091571938.1

69. NAD diphosphatase, EC 3.6.1.9
   H2O + NAD+ → AMP + 2 H+ + NMN  (cytosol)
   Genes: WP_091568022.1 or WP_091571862.1

70. Nicotinamide-nucleotide adenylyltransferase, EC 2.7.7.18
   ATP + H+ + NMN → NAD+ + Diphosphate  (cytosol)
   Genes: WP_091568022.1 or WP_091571627.1

71. NAD kinase, EC 2.7.1.23
   ATP + NAD+ → ADP + H+ + NADP+  (cytosol)
   Genes: WP_091572310.1

72. NAD synthase (nh3), EC 6.3.1.5
   ATP + Deamino-NAD+ + Ammonium → AMP + H+ + NAD+ + Diphosphate  (cytosol)
   Genes: WP_091570381.1

73. Nicotinamidase, EC 3.5.1.19
   H2O + Nicotinamide → Nicotinate + Ammonium  (cytosol)
   Genes: WP_091565172.1

74. Ribosylnicotinamide kinase, EC 2.7.1.22
   ATP + N Ribosylnicotinamide C11H15N2O5 → ADP + H+ + NMN  (cytosol)
   Genes: WP_091570250.1

75. O-succinylbenzoate-CoA synthase, EC 4.2.1.113
   2-Succinyl-6-hydroxy-2,4-cyclohexadiene-1-carboxylate → H2O + O-Succinylbenzoate  (cytosol)
   Genes: WP_091568191.1

76. O-succinylbenzoate-CoA ligase, EC 6.2.1.26
   ATP + CoA + O-Succinylbenzoate → AMP + Diphosphate + O-Succinylbenzoyl-CoA  (cytosol)
   Genes: WP_091568286.1

77. Naphthoate synthase, EC 4.1.3.36
   O-Succinylbenzoyl-CoA → CoA + 1,4-Dihydroxy-2-naphthoate  (cytosol)
   Genes: WP_091568182.1

78. 5'-deoxyadenosine nuclosidase
   5'-Deoxyadenosine + H2O → 5'-deoxyribose + Adenine  (cytosol)

79. Biotin synthase
   [2Fe-2S] iron-sulfur cluster + S-Adenosyl-L-methionine + Dethiobiotin → [2Fe-1S] desulfurated iron-sulfur cluster + Biotin + 5'-Deoxyadenosine + H+ + L-Methionine  (cytosol)

80. ISC [2Fe-2S] regeneration
   [2Fe-1S] desulfurated iron-sulfur cluster + IscS with bound sulfur + IscU scaffold protein → 4 H+ + IscS sulfur acceptor protein + IscU with bound [2Fe-2S] cluster  (cytosol)
   Genes: (WP_091565317.1 and WP_091567351.1) or (WP_091567351.1 and WP_091567498.1) or (WP_091567351.1 and WP_091570252.1)

81. ISC Cysteine desulfuration
   L-Cysteine + IscS sulfur acceptor protein → L-Alanine + IscS with bound sulfur  (cytosol)
   Genes: WP_091565317.1 or WP_091567498.1 or WP_091570252.1

82. ISC [2Fe-2S] Transfer
   4 H+ + IscU with bound [2Fe-2S] cluster → [2Fe-2S] iron-sulfur cluster + IscU scaffold protein  (cytosol)
   Genes: (WP_091565317.1 and WP_091567351.1) or (WP_091567351.1 and WP_091568003.1) or (WP_091567351.1 and WP_091570252.1)

83. Coproporphyrinogen oxidase (O2 required), EC 1.3.3.3
   Coproporphyrinogen III + 2 H+ + O2 → 2 CO2 + 2 H2O + Protoporphyrinogen IX  (cytosol)
   Genes: WP_091570334.1 or WP_091571151.1

84. Protoporphyrinogen oxidase (aerobic), EC 1.3.3.4
   1.5 O2 + Protoporphyrinogen IX → 3 H2O + Protoporphyrin  (cytosol)
   Genes: WP_091569271.1 or WP_091569613.1

85. Ferrochelatase, EC 4.99.1.1
   Fe2+ + Protoporphyrin → 2 H+ + Protoheme  (cytosol)

86. Iron-sulfur cluster damage (peroxide, spontaneous)
   2 [4Fe-4S] iron-sulfur cluster + 2 H+ + Hydrogen peroxide → 2 [3Fe-4S] damaged iron-sulfur cluster + 2 Fe3+ + 2 H2O  (cytosol)
   Genes: none (spontaneous)

87. Iron-sulfur cluster repair
   [3Fe-4S] damaged iron-sulfur cluster + Fe2+ → [4Fe-4S] iron-sulfur cluster  (cytosol)
   Genes: WP_091571604.1

88. Glutamate-1-semialdehyde aminotransferase, EC 5.4.3.8
   L-Glutamate 1-semialdehyde ⇌ 5-Amino-4-oxopentanoate  (cytosol)
   Genes: WP_091566317.1 or WP_091566961.1 or WP_091571637.1

89. Porphobilinogen synthase, EC 4.2.1.24
   2 5-Amino-4-oxopentanoate → H+ + 2 H2O + Porphobilinogen  (cytosol)
   Genes: WP_091566965.1

90. Hydroxymethylbilane synthase, EC 4.3.1.8
   H2O + 4 Porphobilinogen → Hydroxymethylbilane + 4 Ammonium  (cytosol)
   Genes: WP_091566970.1

91. Uroporphyrinogen-III synthase, EC 4.2.1.75
   Hydroxymethylbilane → H2O + Uroporphyrinogen III  (cytosol)
   Genes: WP_091566968.1

92. Uroporphyrinogen methyltransferase, EC 2.1.1.107
   2 S-Adenosyl-L-methionine + Uroporphyrinogen III → 2 S-Adenosyl-L-homocysteine + Dihydrosirohydrochlorin + H+  (cytosol)
   Genes: WP_091566968.1 or WP_091569862.1

93. Sirohydrochlorin dehydrogenase (NAD), EC 1.3.1.76
   Dihydrosirohydrochlorin + NAD+ → H+ + NADH + Sirohydrochlorin  (cytosol)
   Genes: WP_091569862.1

94. Sirohydrochlorin ferrochelatase, EC 4.99.1.4
   Fe2+ + Sirohydrochlorin → 3 H+ + Siroheme  (cytosol)
   Genes: WP_091569862.1

95. Uroporphyrinogen decarboxylase (uroporphyrinogen III), EC 4.1.1.37
   4 H+ + Uroporphyrinogen III → 4 CO2 + Coproporphyrinogen III  (cytosol)
   Genes: WP_091569273.1

96. Glutamyl-tRNA reductase, EC 1.2.1.70
   L-Glutamyl-tRNA(Glu) + H+ + NADPH → L-Glutamate 1-semialdehyde + NADP+ + TRNA (Glu)  (cytosol)
   Genes: WP_091566974.1

97. Glutamyl-tRNA synthetase, EC 6.1.1.24
   ATP + L-Glutamate + TRNA (Glu) → AMP + L-Glutamyl-tRNA(Glu) + Diphosphate  (cytosol)
   Genes: WP_091571406.1